# Citrate cycle (TCA cycle) - Ignatzschineria larvae
KEGG pathway ilv00020
Organism: Ignatzschineria larvae (Prokaryotes > Bacteria > other Gammaproteobacteria > Ignatzschineria)
Genes are placed on KEGG's reference pathway by orthology. The organism may not use every step.
Only part of this genome's gene assignments is listed here.
Class: Metabolism > Carbohydrate metabolism

[Citrate cycle, second carbon oxidation, 2-oxoglutarate => oxaloacetate (module M00011, complete in this genome)]
(1) 2-Oxoglutarate + Enzyme N6-(lipoyl)lysine => [Dihydrolipoyllysine-residue succinyltransferase] S-succinyldihydrolipoyllysine. Reaction R00621 then R03316 or R01700.
(2) [Dihydrolipoyllysine-residue succinyltransferase] S-succinyldihydrolipoyllysine <=> Succinyl-CoA + Enzyme N6-(dihydrolipoyl)lysine. Succinyl-CoA + Enzyme N6-(dihydrolipoyl)lysine <=> CoA + [Dihydrolipoyllysine-residue succinyltransferase] S-succinyldihydrolipoyllysine (R02570, EC 2.3.1.61). Catalysed by 2-oxoglutarate dehydrogenase E2 component (dihydrolipoamide succinyltransferase): odhB (WMO13_08685).
(3) Enzyme N6-(dihydrolipoyl)lysine <=> Enzyme N6-(lipoyl)lysine. Enzyme N6-(dihydrolipoyl)lysine + NAD+ <=> Enzyme N6-(lipoyl)lysine + NADH + H+ (R07618, EC 1.8.1.4). Catalysed by dihydrolipoyl dehydrogenase: lpdA (WMO13_00980), lpdA (WMO13_08680).
(4) Succinyl-CoA <=> Succinate. Reaction R00405 or R00432 or R00727 or R10343.
(5) Succinate <=> Fumarate. Quinone + Succinate <=> Hydroquinone + Fumarate (R02164, EC 1.3.5.1). Catalysed by succinate dehydrogenase flavoprotein subunit: sdhA (WMO13_04625); succinate dehydrogenase cytochrome b subunit: sdhC (WMO13_04615); succinate dehydrogenase membrane anchor subunit: sdhD (WMO13_04620).
(6) Fumarate <=> (S)-Malate. (S)-Malate <=> Fumarate + H2O (R01082, EC 4.2.1.2). Catalysed by fumarate hydratase, class II: fumC (WMO13_04540).
(7) (S)-Malate => Oxaloacetate. (S)-Malate + Quinone <=> Oxaloacetate + Hydroquinone (R00361, EC 1.1.5.4). Catalysed by malate dehydrogenase (quinone): mqo (WMO13_00770).

[Pyruvate oxidation, pyruvate => acetyl-CoA (module M00307, complete in this genome)]
(1) Pyruvate + Thiamin diphosphate => 2-(alpha-Hydroxyethyl)thiamine diphosphate. Pyruvate + Thiamin diphosphate <=> 2-(alpha-Hydroxyethyl)thiamine diphosphate + CO2 (R00014, EC 1.2.4.1). Catalysed by pyruvate dehydrogenase E1 component: aceE (WMO13_00965).
(2) 2-(alpha-Hydroxyethyl)thiamine diphosphate + Enzyme N6-(lipoyl)lysine <=> [Dihydrolipoyllysine-residue acetyltransferase] S-acetyldihydrolipoyllysine + Thiamin diphosphate (R03270, EC 1.2.4.1). Catalysed by pyruvate dehydrogenase E1 component: aceE.
(3) [Dihydrolipoyllysine-residue acetyltransferase] S-acetyldihydrolipoyllysine <=> Acetyl-CoA + Enzyme N6-(dihydrolipoyl)lysine. Acetyl-CoA + Enzyme N6-(dihydrolipoyl)lysine <=> CoA + [Dihydrolipoyllysine-residue acetyltransferase] S-acetyldihydrolipoyllysine (R02569, EC 2.3.1.12). Catalysed by pyruvate dehydrogenase E2 component (dihydrolipoyllysine-residue acetyltransferase): aceF (WMO13_00970).
- Alternative to steps 1-3: Pyruvate => Acetyl-CoA. Pyruvate + CoA + NAD+ <=> Acetyl-CoA + CO2 + NADH + H+ (R00209, EC 1.2.1.104). Catalysed by pyruvate dehydrogenase E1 component: aceE; dihydrolipoyl dehydrogenase: lpdA; pyruvate dehydrogenase E2 component (dihydrolipoyllysine-residue acetyltransferase): aceF.
(4) Enzyme N6-(dihydrolipoyl)lysine <=> Enzyme N6-(lipoyl)lysine. Reaction R07618 (lpdA), as in step 3 of module M00011.

[Citrate cycle, first carbon oxidation, oxaloacetate => 2-oxoglutarate (module M00010, complete in this genome)]
(1) Oxaloacetate + Acetyl-CoA <=> Citrate. Reaction R00351.
(2) Citrate <=> Isocitrate. Citrate <=> cis-Aconitate + H2O (R01325, EC 4.2.1.3). Catalysed by aconitate hydratase A / 2-methylisocitrate dehydratase: acnA (WMO13_04990). Then: Isocitrate <=> cis-Aconitate + H2O (R01900, EC 4.2.1.3). Catalysed by aconitate hydratase A / 2-methylisocitrate dehydratase: acnA. Alternatively: Citrate <=> Isocitrate (R01324, EC 4.2.1.3). Catalysed by aconitate hydratase A / 2-methylisocitrate dehydratase: acnA.
(3) Isocitrate => 2-Oxoglutarate. Reaction R01899 then R00268 or R00267 or R00709.

[Further reactions]
- Oxaloacetate => Phosphoenolpyruvate. ATP + Oxaloacetate <=> ADP + Phosphoenolpyruvate + CO2 (R00341, EC 4.1.1.49). Catalysed by phosphoenolpyruvate carboxykinase (ATP): pckA (WMO13_03105).

[Modules complete in this genome]
- Citrate cycle, first carbon oxidation, oxaloacetate => 2-oxoglutarate (M00010)
- Citrate cycle, second carbon oxidation, 2-oxoglutarate => oxaloacetate (M00011)
- Gluconeogenesis, oxaloacetate => fructose-6P (M00003)
- Pyruvate oxidation, pyruvate => acetyl-CoA (M00307)
